A KEGG organism pathway
Organism: Desulforapulum autotrophicum (Prokaryotes > Bacteria > Thermodesulfobacteriota > Desulforapulum)
Derived from the reference map by orthology, which does not show that the pathway is active here.

Reaction sequence 1:
(1) CO2 => CO. CO + H2O + 2 Oxidized ferredoxin <=> CO2 + 2 Reduced ferredoxin + 2 H+ (R07157, EC 1.2.7.4). Catalysed by anaerobic carbon-monoxide dehydrogenase iron sulfur subunit: HRM2_33760, HRM2_43430; anaerobic carbon-monoxide dehydrogenase catalytic subunit: cdhA (HRM2_16670), cdh1 (HRM2_41010), cdh2 (HRM2_43440).
(2) From the substrate of step 1: CO2 => Formate. Formate + NADP+ <=> CO2 + NADPH + H+ (R00134, EC 1.17.1.10). Catalysed by formate dehydrogenase (NADP+) alpha subunit: fdhA6 (HRM2_16890); formate dehydrogenase (NADP+) beta subunit: gltD1 (HRM2_26590), HRM2_32120. Alternatively: CO2 + Hydrogen <=> Formate (R12754, EC 1.17.98.5, 1.17.98.-). Catalysed by iron hydrogenase HydA2: hydA1 (HRM2_01590); FeS-containing electron transfer protein: fdx3 (HRM2_01580), fdhB1 (HRM2_01600).
(3) Formate + Tetrahydrofolate => 10-Formyltetrahydrofolate. Tetrahydrofolate + Formate + ATP <=> ADP + Orthophosphate + 10-Formyltetrahydrofolate (R00943, EC 6.3.4.3). Catalysed by formate--tetrahydrofolate ligase: fhs (HRM2_16700).
(4) 10-Formyltetrahydrofolate => 5,10-Methenyltetrahydrofolate. 5,10-Methenyltetrahydrofolate + H2O <=> 10-Formyltetrahydrofolate + H+ (R01655, EC 3.5.4.9). Catalysed by methylenetetrahydrofolate dehydrogenase (NADP+) / methenyltetrahydrofolate cyclohydrolase: folD (HRM2_16710); methenyltetrahydrofolate cyclohydrolase: fchA (HRM2_16720).
(5) 5,10-Methenyltetrahydrofolate => 5,10-Methylenetetrahydrofolate. 5,10-Methylenetetrahydrofolate + NADP+ <=> 5,10-Methenyltetrahydrofolate + NADPH (R01220, EC 1.5.1.5). Catalysed by methylenetetrahydrofolate dehydrogenase (NADP+) / methenyltetrahydrofolate cyclohydrolase: folD.
(6) 5,10-Methylenetetrahydrofolate => 5-Methyltetrahydrofolate. 5-Methyltetrahydrofolate + NAD+ <=> 5,10-Methylenetetrahydrofolate + NADH + H+ (R07168, EC 1.5.1.54). Catalysed by methylenetetrahydrofolate reductase (NADH): HRM2_00740, HRM2_06100, metF1 (HRM2_16730), metF2 (HRM2_30790), metF3 (HRM2_30860).
(7) CO + 5-Methyltetrahydrofolate => Tetrahydrofolate + Acetyl-CoA. 5-Methyltetrahydrofolate + Co(I) corrinoid protein + H+ <=> Methyl-Co(III) corrinoid protein + Tetrahydrofolate (R02289, EC 2.1.1.258). Catalysed by 5-methyltetrahydrofolate corrinoid/iron sulfur protein methyltransferase: metH1 (HRM2_00520), metH3 (HRM2_16640). Then: Acetyl-CoA + Co(I) corrinoid protein + H+ <=> CO + Methyl-Co(III) corrinoid protein + CoA (R08433, EC 2.3.1.169). Catalysed by acetyl-CoA synthase: cdhC (HRM2_16660). Alternatively: Tetrahydrofolate + Acetyl-CoA <=> 5-Methyltetrahydrofolate + CoA + CO (R10243, EC 2.1.1.258, 2.3.1.169). Catalysed by acetyl-CoA decarbonylase/synthase, CODH/ACS complex subunit delta: cdhD (HRM2_16690); acetyl-CoA decarbonylase/synthase, CODH/ACS complex subunit gamma: cdhE (HRM2_16650); acetyl-CoA synthase: cdhC; 5-methyltetrahydrofolate corrinoid/iron sulfur protein methyltransferase: metH1, metH3.

Reaction sequence 2 (genes listed for only part of it):
(1) Acetyl-CoA => Pyruvate. 2 Reduced ferredoxin + Acetyl-CoA + CO2 + 2 H+ <=> 2 Oxidized ferredoxin + Pyruvate + CoA (R01196, EC 1.2.7.1, 1.2.7.11). Catalysed by 2-oxoglutarate/2-oxoacid ferredoxin oxidoreductase subunit alpha: HRM2_10690, porC1 (HRM2_37570), porC2 (HRM2_38570), porA2 (HRM2_41090), porA3 (HRM2_42780); 2-oxoglutarate/2-oxoacid ferredoxin oxidoreductase subunit beta: HRM2_10700, porB1 (HRM2_37560), porB2 (HRM2_38560), porB3 (HRM2_41100), porB4 (HRM2_42790); pyruvate-ferredoxin/flavodoxin oxidoreductase: porA4 (HRM2_49430). Alternatively: Pyruvate + CoA + Oxidized flavodoxin <=> Acetyl-CoA + CO2 + Reduced flavodoxin (R10866, EC 1.2.8.1). Catalysed by pyruvate-ferredoxin/flavodoxin oxidoreductase: porA4.
(2) Pyruvate => Phosphoenolpyruvate. ATP + Pyruvate + H2O <=> AMP + Phosphoenolpyruvate + Orthophosphate (R00199, EC 2.7.9.2). Catalysed by pyruvate, water dikinase: ppsA3 (HRM2_07180), ppsA4 (HRM2_16260), ppsA5 (HRM2_22950), ppsA7 (HRM2_38170), ppsA9 (HRM2_46050). Alternatively: ATP + Pyruvate + Orthophosphate <=> AMP + Phosphoenolpyruvate + Diphosphate (R00206, EC 2.7.9.1). Catalysed by pyruvate, orthophosphate dikinase: HRM2_12410, ppsA6 (HRM2_23050).
(3) Phosphoenolpyruvate => Oxaloacetate. Orthophosphate + Oxaloacetate <=> H2O + Phosphoenolpyruvate + CO2 (R00345, EC 4.1.1.31). Catalysed by phosphoenolpyruvate carboxylase: ppc (HRM2_17490).
- Alternative to steps 2-3: Pyruvate => Oxaloacetate. ATP + Pyruvate + HCO3- <=> ADP + Orthophosphate + Oxaloacetate (R00344, EC 6.4.1.1). Catalysed by pyruvate carboxylase subunit B: pcb (HRM2_31800).
(4) Oxaloacetate => (S)-Malate. Reaction R00342. No gene is listed for this step.
(5) (S)-Malate <=> Fumarate. (S)-Malate <=> Fumarate + H2O (R01082, EC 4.2.1.2). Catalysed by fumarate hydratase, class I: fumA (HRM2_32400); fumarate hydratase, class II: fumC (HRM2_10310).
(6) Fumarate <=> Succinate. Quinone + Succinate <=> Hydroquinone + Fumarate (R02164, EC 1.3.5.1). Catalysed by succinate dehydrogenase flavoprotein subunit: sdhA (HRM2_32420); succinate dehydrogenase iron-sulfur subunit: sdhB (HRM2_32410); succinate dehydrogenase subunit C: sdhC (HRM2_32430).
(7) Succinate => Succinyl-CoA. ATP + Succinate + CoA <=> ADP + Orthophosphate + Succinyl-CoA (R00405, EC 6.2.1.5). Catalysed by succinyl-CoA synthetase alpha subunit: sucD2 (HRM2_32440); succinyl-CoA synthetase beta subunit: sucC1 (HRM2_32450).
(8) Succinyl-CoA => 2-Oxoglutarate. 2 Reduced ferredoxin + Succinyl-CoA + CO2 + 2 H+ <=> 2 Oxidized ferredoxin + 2-Oxoglutarate + CoA (R01197, EC 1.2.7.11, 1.2.7.3). Catalysed by 2-oxoglutarate/2-oxoacid ferredoxin oxidoreductase subunit alpha: HRM2_10690, porC1, porC2, porA2, porA3; 2-oxoglutarate/2-oxoacid ferredoxin oxidoreductase subunit beta: HRM2_10700, porB1, porB2, porB3, porB4; 2-oxoglutarate ferredoxin oxidoreductase subunit delta: HRM2_10680, fdx9 (HRM2_37580); 2-oxoglutarate ferredoxin oxidoreductase subunit gamma: HRM2_10710, porA1' (HRM2_37550).
(9) 2-Oxoglutarate => Isocitrate. Isocitrate + NADP+ <=> 2-Oxoglutarate + CO2 + NADPH + H+ (R00267, EC 1.1.1.42). Catalysed by isocitrate dehydrogenase: citC (HRM2_18480), icd (HRM2_41030).
(10) Isocitrate => cis-Aconitate. Isocitrate <=> cis-Aconitate + H2O (R01900, EC 4.2.1.3). Catalysed by aconitate hydratase A / 2-methylisocitrate dehydratase: acnA (HRM2_10610).
(11) cis-Aconitate => Citrate. Citrate <=> cis-Aconitate + H2O (R01325, EC 4.2.1.3). Catalysed by aconitate hydratase A / 2-methylisocitrate dehydratase: acnA.
(12) Citrate => (3S)-Citryl-CoA. Reaction R01322. No gene is listed for this step.
(13) (3S)-Citryl-CoA => Oxaloacetate + Acetyl-CoA. Reaction R00354. No gene is listed for this step.

Further reactions:
- (S)-Methylmalonyl-CoA => (R)-Methylmalonyl-CoA. (R)-Methylmalonyl-CoA <=> (S)-Methylmalonyl-CoA (R02765, EC 5.1.99.1). Catalysed by methylmalonyl-CoA/ethylmalonyl-CoA epimerase: HRM2_32480.
- (R)-Methylmalonyl-CoA <=> Succinyl-CoA (R00833, EC 5.4.99.2). Catalysed by methylmalonyl-CoA mutase: sbm (HRM2_32470).
- Acetoacetyl-CoA => Acetyl-CoA. 2 Acetyl-CoA <=> CoA + Acetoacetyl-CoA (R00238, EC 2.3.1.9). Catalysed by acetyl-CoA C-acetyltransferase: atoB1 (HRM2_07720), atoB2 (HRM2_10040), atoB3 (HRM2_36610), atoB5 (HRM2_45290).
- Acetate => Acetyl-CoA. ATP + Acetate + CoA <=> AMP + Diphosphate + Acetyl-CoA (R00235, EC 6.2.1.1). Catalysed by acetyl-CoA synthetase: acsM2 (HRM2_11950), acsA1 (HRM2_28720), acsM4 (HRM2_47210).

Name of this pathway: Carbon fixation pathways in prokaryotes - Desulforapulum autotrophicum
KEGG pathway dat00720
Class: Metabolism > Energy metabolism

Modules complete in this genome:
- Reductive acetyl-CoA pathway (Wood-Ljungdahl pathway) (M00377)
